Organism: Cephaloticoccus primus. Proteins placed by automatic annotation (unreviewed entries).

Member: starch synthase (EC 2.4.1.21). Genes: glgA (AXK11_04570, A0A139SPK2)
  [(1->4)-alpha-D-glucosyl](n) + ADP-alpha-D-glucose = [(1->4)-alpha-D-glucosyl](n+1) + ADP + H(+) [RHEA:18189]
Other members. Genes: glgB (AXK11_02705, A0A139SRP8)

Pathway: glycogen biosynthesis (glycan biosynthesis) in Cephaloticoccus primus.
